DNA replication - Flavobacterium crocinum
KEGG pathway fcr03030
Organism: Flavobacterium crocinum (Prokaryotes > Bacteria > Bacteroidota > Flavobacterium)
Genes are placed on KEGG's reference pathway by orthology. The organism may not use every step.
Class: Genetic Information Processing > Replication and repair

Genes
HYN56_10410: DNA polymerase III subunit epsilon [K02342; EC 2.7.7.7]
HYN56_10615: DNA polymerase III subunit epsilon [K02342; EC 2.7.7.7]
HYN56_13595: 3'-5' exonuclease [K02342; EC 2.7.7.7]
HYN56_14795: exonuclease [K02342; EC 2.7.7.7]
HYN56_18335: DNA polymerase III subunit epsilon [K02342; EC 2.7.7.7]
HYN56_24580: 3'-5' exonuclease [K02342; EC 2.7.7.7]
HYN56_06685: DNA polymerase III subunit alpha [K02337; EC 2.7.7.7]
HYN56_11395: DNA polymerase III subunit alpha [K02337; EC 2.7.7.7]
HYN56_21815: DNA polymerase III subunit gamma/tau [K02343; EC 2.7.7.7]
HYN56_04975: DNA polymerase III subunit delta' [K02341; EC 2.7.7.7]
holA (HYN56_17570): DNA polymerase III subunit delta [K02340; EC 2.7.7.7]
dnaN (HYN56_18745): DNA polymerase III subunit beta [K02338; EC 2.7.7.7]
dnaB (HYN56_00215): replicative DNA helicase [K02314; EC 5.6.2.3]
dnaG (HYN56_09390): DNA primase [K02316; EC 2.7.7.101]
HYN56_04345: single-stranded DNA-binding protein [K03111]
HYN56_07960: single-stranded DNA-binding protein [K03111]
HYN56_11425: single-stranded DNA-binding protein [K03111]
HYN56_05825: ribonuclease HI [K03469; EC 3.1.26.4]
HYN56_10395: ribonuclease HII [K03470; EC 3.1.26.4]
HYN56_08455: DNA polymerase I [K02335; EC 2.7.7.7]
HYN56_14680: DNA ligase (NAD(+)) LigA [K01972; EC 6.5.1.2]
